A KEGG organism pathway
Organism: Geobacillus sp. Y412MC52 (Prokaryotes > Bacteria > Bacilli > Geobacillus)
The steps and any description are KEGG's general ones. This genome's genes are matched to them by orthology.

Interactions and regulation (reference wiring, genes placed by orthology):
* GYMC52_1149 [cheA] activates GYMC52_1139 [cheY]/GYMC52_1254 [cheY] and GYMC52_1148 [cheB] by phosphorylation.
* GYMC52_1148 [cheB] activates and inhibits GYMC52_0370 [mcp] group (GYMC52_0370 [mcp], GYMC52_0706 [mcp], GYMC52_0801 [mcp], GYMC52_0922 [mcp], GYMC52_1226 [mcp], GYMC52_3459 [mcp]) by demethylation.
* GYMC52_0370 [mcp] group activates the complex of GYMC52_1150 [cheW]/GYMC52_2341 [cheW] + GYMC52_1149 [cheA].
* GYMC52_1139 [cheY]/GYMC52_1254 [cheY] acts indirectly on the complex of GYMC52_1138 [fliN] + GYMC52_1137 [fliM] + GYMC52_1127 [fliG].
* GYMC52_1139 [cheY]/GYMC52_1254 [cheY] dissociates from GYMC52_1151 [cheC].
* GYMC52_1151 [cheC] binds GYMC52_1152 [cheD].
* GYMC52_1152 [cheD] activates GYMC52_0370 [mcp] group.
* The complex of GYMC52_1138 [fliN] + GYMC52_1137 [fliM] + GYMC52_1127 [fliG] acts indirectly on the complex of GYMC52_2564 [motA] + GYMC52_2565 [motB].
* GYMC52_2190 [cheR] activates and inhibits GYMC52_0370 [mcp] group by methylation.
* GYMC52_1138 [fliN] inhibits GYMC52_1139 [cheY]/GYMC52_1254 [cheY] by dephosphorylation.
* D-Ribose activates GYMC52_3359 [rbsB].

Genes:
* GYMC52_0370: methyl-accepting chemotaxis sensory transducer [K03406]
* GYMC52_0706: methyl-accepting chemotaxis sensory transducer [K03406]
* GYMC52_0801: methyl-accepting chemotaxis sensory transducer [K03406]
* GYMC52_0922: methyl-accepting chemotaxis sensory transducer with Cache sensor [K03406]
* GYMC52_1226: methyl-accepting chemotaxis sensory transducer [K03406]
* GYMC52_3459: methyl-accepting chemotaxis sensory transducer [K03406]
* GYMC52_3359: periplasmic binding protein/LacI transcriptional regulator [K10439]
* GYMC52_1149: CheA signal transduction histidine kinase [K03407; EC 2.7.13.3]
* GYMC52_1150: CheW protein [K03408]
* GYMC52_2341: CheW protein [K03408]
* GYMC52_1139: response regulator receiver protein [K03413]
* GYMC52_1254: response regulator receiver protein [K03413]
* GYMC52_1151: CheC, inhibitor of MCP methylation [K03410]
* GYMC52_1148: response regulator receiver modulated CheB methylesterase [K03412; EC 3.1.1.61, 3.5.1.44]
* GYMC52_1152: CheD [K03411; EC 3.5.1.44]
* GYMC52_2190: MCP methyltransferase, CheR-type [K00575; EC 2.1.1.80]
* GYMC52_1127: flagellar motor switch protein FliG [K02410]
* GYMC52_1137: flagellar motor switch protein FliM [K02416]
* GYMC52_1138: CheC, inhibitor of MCP methylation / FliN fusion protein [K02417]
* GYMC52_2564: MotA/TolQ/ExbB proton channel [K02556]
* GYMC52_2565: OmpA/MotB domain protein [K02557]

This pathway is Bacterial chemotaxis - Geobacillus sp. Y412MC52.
KEGG pathway gya02030
Class: Cellular Processes > Cell motility

Chemotaxis is the process by which cells sense chemical gradients in their environment and then move towards more favorable conditions. In chemotaxis, events at the receptors control autophosphorylation of the CheA histidine kinase, and the phosphohistidine is the substrate for the response regulator CheY, which catalyzes the transfer of the phosphoryl group to a conserved aspartate. The resulting CheY-P can interact with the switch mechanism in the motor. This interaction causes a change in behavior, such as in direction or speed of rotation of flagella.
